Oxidative phosphorylation in Coenopoeus palmeri

Class: Energy metabolism. Proteins placed by automatic annotation (unreviewed entries).

Member: cytochrome-c oxidase (EC 7.1.1.9). Genes: Q5G804, Q5G805, Q5G806, Q5G807, Q5G808, Q5G809, Q5G810, Q5G811, Q5G812, Q5G813, Q5G814, Q5G815, Q5G816, Q5G817, Q5G818, Q5G819, Q5G821, Q5G823, Q5G824, Q5G825, Q5G826, Q5G827, Q5G828, Q5G829, Q5G830, Q5G831, Q5G832, Q5G833, Q5G834, Q5G835, Q5G836, Q5G837, Q5G838, Q5G839, Q5G840
  4 Fe(II)-[cytochrome c] + O2 + 8 H(+)(in) = 4 Fe(III)-[cytochrome c] + 2 H2O + 4 H(+)(out) [RHEA:11436]
